Pentose phosphate pathway in Pluvianellus socialis

Class: Carbohydrate degradation. Proteins placed by automatic annotation (unreviewed entries).

Sub-pathway: D-ribose 5-phosphate from D-ribulose 5-phosphate (non-oxidative stage)
Step 1 of 1: ribose-5-phosphate isomerase (EC 5.3.1.6). Genes: Rpia (PLUSOC_R12641, A0A7L3DEZ9)
  aldehydo-D-ribose 5-phosphate = D-ribulose 5-phosphate [RHEA:14657]

Sub-pathway: D-glyceraldehyde 3-phosphate and beta-D-fructose 6-phosphate from D-ribose 5-phosphate and D-xylulose 5-phosphate (non-oxidative stage)
Step 2 of 3: transaldolase (EC 2.2.1.2). Genes: Taldo1 (PLUSOC_R09999, A0A7L3DSP5)
  D-sedoheptulose 7-phosphate + D-glyceraldehyde 3-phosphate = D-erythrose 4-phosphate + beta-D-fructose 6-phosphate [RHEA:17053]

Sub-pathway: D-ribulose 5-phosphate from D-glucose 6-phosphate (oxidative stage)
Step 2 of 3: 6-phosphogluconolactonase (EC 3.1.1.31). Genes: Pgls_0 (PLUSOC_R04838, A0A7L3DEZ1)
  6-phospho-D-glucono-1,5-lactone + H2O = 6-phospho-D-gluconate + H(+) [RHEA:12556]
Step 2 of 3: 6-phosphogluconolactonase (EC 3.1.1.31); glucose-6-phosphate dehydrogenase (NADP(+)) (EC 1.1.1.49); glucose-6-phosphate dehydrogenase [NAD(P)(+)] (EC 1.1.1.363); glucose 1-dehydrogenase [NAD(P)(+)] (EC 1.1.1.47). Genes: H6pd (PLUSOC_R06796, A0A7L3DN56)
  6-phospho-D-glucono-1,5-lactone + H2O = 6-phospho-D-gluconate + H(+) [RHEA:12556]
  D-glucose 6-phosphate + NADP(+) = 6-phospho-D-glucono-1,5-lactone + NADPH + H(+) [RHEA:15841]
  D-glucose 6-phosphate + NAD(+) = 6-phospho-D-glucono-1,5-lactone + NADH + H(+) [RHEA:38215]
  D-glucose + NAD(+) = D-glucono-1,5-lactone + NADH + H(+) [RHEA:14293]
  2-deoxy-D-glucose 6-phosphate + NAD(+) = 2-deoxy-6-phospho-D-glucono-1,5-lactone + NADH + H(+) [RHEA:62064]
  D-glucosamine 6-phosphate + NADP(+) = 2-amino-2-deoxy-6-phospho-D-glucono-1,5-lactone + NADPH + 2 H(+) [RHEA:62088]
  D-glucose 6-sulfate + NADP(+) = 6-sulfo-D-glucono-1,5-lactone + NADPH + H(+) [RHEA:62080]
  D-galactose 6-phosphate + NADP(+) = 6-phospho-D-galactono-1,5-lactone + NADPH + H(+) [RHEA:62072]
  D-glucose + NADP(+) = D-glucono-1,5-lactone + NADPH + H(+) [RHEA:14405]
  2-deoxy-D-glucose 6-phosphate + NADP(+) = 2-deoxy-6-phospho-D-glucono-1,5-lactone + NADPH + H(+) [RHEA:62068]
  D-galactose 6-phosphate + NAD(+) = 6-phospho-D-galactono-1,5-lactone + NADH + H(+) [RHEA:62076]
Step 3 of 3: phosphogluconate dehydrogenase (NADP(+)-dependent, decarboxylating) (EC 1.1.1.44). Genes: Pgd (PLUSOC_R10467, A0A7L3DBG4)
  6-phospho-D-gluconate + NADP(+) = D-ribulose 5-phosphate + CO2 + NADPH [RHEA:10116]
